Organism: Erigeron canadensis
Source: MapMan bin assignment (PLAZA 5.0)

Protein (2):
ECA246G0848 ECA232G4870

Protein (3):
ECA236G5076, ECA247G0773, ECA248G3289

MapMan bin: Cell cycle organisation > organellar DNA replication > single-stranded DNA (ssDNA) maintenance
Identifier: 13.5.5
Parent bin: Cell cycle organisation > organellar DNA replication
Child terms with annotated genes: Cell cycle organisation > organellar DNA replication > single-stranded DNA (ssDNA) maintenance > ssDNA-binding protein (SSB) (2); Cell cycle organisation > organellar DNA replication > single-stranded DNA (ssDNA) maintenance > ssDNA-binding protein (OSB) (3)
